Organism: Trifolium pratense
Source: MapMan bin assignment (PLAZA 5.0)

Genes assigned to this bin (1):
- TPR.G16843

MapMan bin: Protein homeostasis > ubiquitin-proteasome system > N-degron pathways > Ac/N-degron pathway > Doa10 E3 ubiquitin ligase complex > E2 ubiquitin-conjugating component Ubc32
Identifier: 19.2.1.1.1.2
Parent bin: Protein homeostasis > ubiquitin-proteasome system > N-degron pathways > Ac/N-degron pathway > Doa10 E3 ubiquitin ligase complex
